# Phytohormone action > strigolactone > perception and signal transduction > signal transducer (KUF1)

Organism: Trifolium pratense
Source: MapMan bin assignment (PLAZA 5.0)

Genes assigned to this bin (1):
- TPR.G17256

Identifier: 11.9.2.4
Parent bin: Phytohormone action > strigolactone > perception and signal transduction
